A KEGG organism pathway
Organism: Pseudochaenichthys georgianus (South Georgia icefish) (Eukaryotes > Animals > Fishes > other Teleostei)
Projected from a reference pathway through KEGG orthologs, so not all of it need apply to this organism.

## Interactions and regulation (reference wiring, genes placed by orthology)
  tnfsf10/117467829 [TNFSF10] activates tnfrsfa/117444879 [TNFRSF10A_B].
  tnfrsfa/117444879 [TNFRSF10A_B] activates fadd.
  fadd activates casp10/casp8/117463024 [CASP8].
  casp10/casp8/117463024 [CASP8] activates 117449372 [CASP6], casp3a/117440899 [CASP3], casp7/117444606 [CASP7] and bida.
  117449372 [CASP6] inhibits lmnl3 group (lmnl3, lmnb1, lmnb2, 117460242 [LMNA], 117454925 [LMNA]) and actb1 group (actb1, 117451022 [ACTB_G1], 117451156 [ACTB_G1], 117451232 [ACTB_G1], 117451766 [ACTB_G1], 117451768 [ACTB_G1]).
  casp7/117444606 [CASP7] inhibits parp1 group (parp1, parp2, parp4, parp3) and actb1 group.
  casp3a/117440899 [CASP3] inhibits sptan1, parp1 group, dffa and actb1 group.
  cd40lg/faslg activates fas.
  fas activates fadd and daxx.
  daxx activates map3k5/si:ch211-1i11.3.
  map3k5/si:ch211-1i11.3 activates mapk8a group (mapk8a, mapk8b, mapk9, mapk10) by phosphorylation.
  mapk8a group inhibits bcl2l1/117447420 [BCL2L1] and bcl2b by phosphorylation.
  mapk8a group activates bida.
  mapk8a group activates badb, june/jun/117462217 [JUN] and fosaa/fosab/si:ch211-153j24.3 by phosphorylation.
  badb inhibits bcl2b.
  bcl2b inhibits zgc:153993/117451402 [BAX].
  bcl2l1/117447420 [BCL2L1] inhibits zgc:153993/117451402 [BAX].
  fosaa/fosab/si:ch211-153j24.3 induces expression of tp53, fas, cd40lg/faslg and bcl2l11.
  june/jun/117462217 [JUN] induces expression of tp53, fas, cd40lg/faslg and bcl2l11.
  117466861 [CFLAR] inhibits casp10/casp8/117463024 [CASP8].
  The complex of traf2b/117456685 [TRAF2]/117452000 [TRAF2] + ern2/ern1 activates map3k5/si:ch211-1i11.3.
  eif2ak3 activates eif2s1b by phosphorylation.
  eif2s1b activates atf4b.
  atf4b induces expression of ddit3.
  ddit3 indirectly inhibits bcl2l1/117447420 [BCL2L1] and bcl2b.
  Calcium cation activates capn1a group (capn1a, capn1, 117458007 [CAPN1], 117442465 [CAPN1], 117459873 [CAPN2], 117459874 [CAPN2], 117441997 [CAPN2]).
  117466522 [GZMB] group (117466522 [GZMB], 117466722 [GZMB], 117445272 [GZMB], si:ch211-212d10.1) inhibits 117466596 [TUBA] group (117466596 [TUBA], 117460233 [TUBA], 117457867 [TUBA], 117449176 [TUBA], 117449410 [TUBA], 117449495 [TUBA], 117449496 [TUBA], 117449498 [TUBA], 117449499 [TUBA], 117442932 [TUBA], 117450024 [TUBA], 117444413 [TUBA], 117450801 [TUBA], 117450817 [TUBA], 117450885 [TUBA], 117450886 [TUBA], 117451887 [TUBA], 117452353 [TUBA]), mcl1b, lmnl3 group, parp1 group and dffa.
  117466522 [GZMB] group activates casp3a/117440899 [CASP3], casp7/117444606 [CASP7], casp10/casp8/117463024 [CASP8] and bida.
  tnfa activates tnfrsf1a/si:ch211-112c15.8.
  tnfrsf1a/si:ch211-112c15.8 activates the complex of fadd + tradd and the complex of traf2b/117456685 [TRAF2]/117452000 [TRAF2] + ripk1l + tradd.
  The complex of fadd + tradd activates casp10/casp8/117463024 [CASP8].
  traf2b/117456685 [TRAF2]/117452000 [TRAF2] activates 117455833 [DAB2IP] and map3k14b/map3k14a.
  117455833 [DAB2IP] activates map3k5/si:ch211-1i11.3.
  map3k14b/map3k14a activates ikbkb group (ikbkb, 117459464 [IKBKA], 117465106 [IKBKA], 117448867 [IKBKG], 117448869 [IKBKG]) by phosphorylation.
  ikbkb group activates nfkbiab/nfkbiaa by phosphorylation.
  nfkbiab/nfkbiaa dissociates from rela/117442241 [NFKB1].
  rela/117442241 [NFKB1] induces expression of ptpn13, 117466861 [CFLAR], birc2 group (birc2, xiap, birc5b, 117464985 [BIRC5], 117465002 [BIRC5]), gadd45aa group (gadd45aa, gadd45gb.1, gadd45ab, gadd45ga, 117456515 [GADD45], 117445415 [GADD45]), traf2b/117456685 [TRAF2]/117452000 [TRAF2] and bcl2l1/117447420 [BCL2L1].
  The complex of casp2 + pidd1 activates bida.
  ctsba group (ctsba, ctsc, ctsd, napsa, ctsf, ctsh, ctsk, ctsl.1, ctsla, ctso, ctsz, 117440140 [CTSB], 117461038 [CTSH], 117467534 [CTSL], 117460976 [CTSS], 117461754 [CTSZ]) inhibits bcl2l1/117447420 [BCL2L1], bcl2b and birc2 group.
  ctsba group activates bida.
  birc2 group inhibits casp9, casp3a/117440899 [CASP3] and casp7/117444606 [CASP7].
  casp9 inhibits parp1 group.
  casp9 activates 117449372 [CASP6], casp3a/117440899 [CASP3] and casp7/117444606 [CASP7].
  mcl1b inhibits bcl2l11.
  bcl2l11 inhibits bcl2l1/117447420 [BCL2L1] and bcl2b.
  bcl2l11 activates zgc:153993/117451402 [BAX].
  diabloa/117457854 [DIABLO]/117457908 [DIABLO] inhibits birc2 group.
  septin4b inhibits birc2 group.
  117467719 [HTRA2] inhibits birc2 group.
  atm activates tp53 by phosphorylation.
  tp53 induces expression of zgc:153993/117451402 [BAX], pidd1, bida, apaf1, fas and tnfrsfa/117444879 [TNFRSF10A_B].
  117467087 [CYC]/117455253 [CYC]/117441119 [CYC] activates casp9.
  117467087 [CYC]/117455253 [CYC]/117441119 [CYC] binds apaf1.
  apaf1 activates casp9.
  ngfa/ngfb activates ntrk1.
  ntrk1 indirectly activates pik3cb group (pik3cb, pik3cd, pik3ca, pik3r2, pik3r1, pik3r3b, 117462023 [PIK3CA_B_D], 117462274 [PIK3R1_2_3], 117445659 [PIK3R1_2_3]) and hrasb/kras/zgc:55558.
  hrasb/kras/zgc:55558 activates raf1a.
  raf1a activates map2k1/map2k2b/map2k2a by phosphorylation.
  map2k1/map2k2b/map2k2a activates mapk3/mapk1 by phosphorylation.
  mapk3/mapk1 indirectly induces expression of bcl2b.
  pik3cb group activates Phosphatidylinositol-3,4,5-trisphosphate.
  Phosphatidylinositol-3,4,5-trisphosphate activates pdpk1b.
  pdpk1b activates akt3a group (akt3a, akt1, akt2, akt3b, 117458421 [AKT]) by phosphorylation.
  akt3a group inhibits badb by phosphorylation.
  akt3a group activates ikbkb group by phosphorylation.
  csf2rb activates hrasb/kras/zgc:55558.
  csf2rb indirectly activates pik3cb group.

## Genes
  tnfsf10 (117466096): tumor necrosis factor ligand superfamily member 10 isoform X1 [K04721]
  117467829: tumor necrosis factor ligand superfamily member 10-like [K04721]
  tnfrsfa (117456180): tumor necrosis factor receptor superfamily, member a [K04722]
  117444879: tumor necrosis factor receptor superfamily member 23-like [K04722]
  cd40lg (117454183): CD40 ligand [K04389]
  faslg (117445724): tumor necrosis factor ligand superfamily member 6 [K04389]
  fas (117459708): tumor necrosis factor receptor superfamily member 23 [K04390]
  fadd (117463391): FAS-associated death domain protein [K02373]
  tnfa (117455047): tumor necrosis factor a (TNF superfamily, member 2) [K03156]
  tnfrsf1a (117461523): tumor necrosis factor receptor superfamily member 1A isoform X1 [K03158]
  si:ch211-112c15.8 (117449688): tumor necrosis factor receptor superfamily member 1A [K03158]
  tradd (117461162): tumor necrosis factor receptor type 1-associated DEATH domain protein isoform X1 [K03171]
  117466861: CASP8 and FADD-like apoptosis regulator [K04724]
  casp10 (117467008): caspase-8 [K04398; EC 3.4.22.61]
  casp8 (117462527): caspase-8 [K04398; EC 3.4.22.61]
  117463024: caspase-3-like isoform X1 [K04398; EC 3.4.22.61]
  117449372: caspase-6-like [K04396; EC 3.4.22.59]
  casp3a (117448400): caspase-3a [K02187; EC 3.4.22.56]
  117440899: caspase-3-like isoform X1 [K02187; EC 3.4.22.56]
  casp7 (117464790): caspase-7 [K04397; EC 3.4.22.60]
  117444606: caspase-7-like [K04397; EC 3.4.22.60]
  bida (117447969): BH3 interacting domain death agonist isoform X1 [K04726]
  zgc:153993 (117463551): apoptosis regulator BAX [K02159]
  117451402: apoptosis regulator BAX-like [K02159]
  diabloa (117457635): diablo, IAP-binding mitochondrial protein a [K10522]
  117457854: diablo homolog, mitochondrial-like [K10522]
  117457908: diablo homolog, mitochondrial-like [K10522]
  septin4b (117457620): septin 4b isoform X1 [K16943]
  117467719: serine protease HTRA2, mitochondrial-like [K08669; EC 3.4.21.108]
  117467087: cytochrome c-like [K08738]
  117455253: cytochrome c-a [K08738]
  117441119: cytochrome c [K08738]
  apaf1 (117468439): apoptotic protease-activating factor 1 [K02084]
  casp9 (117449676): caspase-9 [K04399; EC 3.4.22.62]
  117454240: perforin-1-like [K07818]
  117454905: perforin-1-like [K07818]
  117451173: perforin-1-like [K07818]
  117451635: perforin-1-like [K07818]
  prf1.5 (117452125): perforin 1.5 [K07818]
  117466522: granzyme B-like [K01353; EC 3.4.21.79]
  117466722: granzyme B-like [K01353; EC 3.4.21.79]
  117445272: granzyme B(G,H)-like [K01353; EC 3.4.21.79]
  si:ch211-212d10.1 (117445273): granzyme E [K01353; EC 3.4.21.79]
  117466596: tubulin alpha chain-like [K07374]
  117460233: tubulin alpha-1C chain-like isoform X1 [K07374]
  117457867: tubulin alpha-4A chain-like [K07374]
  117449176: tubulin alpha-1C chain-like [K07374]
  117449410: tubulin alpha-1C chain-like [K07374]
  117449495: tubulin alpha-1B chain isoform X1 [K07374]
  117449496: tubulin alpha-1B chain-like isoform X1 [K07374]
  117449498: tubulin alpha-1B chain-like [K07374]
  117449499: tubulin alpha chain-like [K07374]
  117442932: tubulin alpha-1C chain-like isoform X1 [K07374]
  117450024: tubulin alpha chain-like [K07374]
  117444413: tubulin alpha-1D chain [K07374]
  117450801: tubulin alpha chain [K07374]
  117450817: LOW QUALITY PROTEIN: tubulin alpha chain-like [K07374]
  117450885: tubulin alpha chain-like [K07374]
  117450886: tubulin alpha chain-like [K07374]
  117451887: tubulin alpha-1C chain-like [K07374]
  117452353: tubulin alpha-1C chain-like [K07374]
  mcl1b (117461214): LOW QUALITY PROTEIN: induced myeloid leukemia cell differentiation protein Mcl-1b [K02539]
  actb1 (117447644): actin, cytoplasmic 1 [K05692]
  117451022: actin, cytoplasmic 1-like [K05692]
  117451156: actin, cytoplasmic 1-like [K05692]
  117451232: actin, cytoplasmic 1-like [K05692]
  117451766: actin, cytoplasmic 1 [K05692]
  117451768: actin, cytoplasmic 1-like [K05692]
  sptan1 (117455915): spectrin alpha chain, non-erythrocytic 1 isoform X1 [K06114]
  117460242: lamin-A-like [K12641]
  lmnl3 (117462373): lamin L3 [K12641]
  117454925: lamin-A-like [K12641]
  lmnb1 (117456349): LOW QUALITY PROTEIN: lamin-B1 [K07611]
  lmnb2 (117445395): lamin-B2 [K07611]
  parp1 (117440085): poly [ADP-ribose] polymerase 1 [K24070; EC 2.4.2.30]
  parp4 (117466903): protein mono-ADP-ribosyltransferase PARP4 isoform X1 [K10798; EC 2.4.2.-]
  parp2 (117462017): poly [ADP-ribose] polymerase 2 isoform X1 [K10798, K28005; EC 2.4.2.-, 2.4.2.30]
  parp3 (117447108): protein mono-ADP-ribosyltransferase PARP3 [K10798; EC 2.4.2.-]
  dffa (117450023): DNA fragmentation factor subunit alpha [K02310]
  dffb (117449472): DNA fragmentation factor subunit beta [K02311; EC 3.-.-.-]
  aifm1 (117458974): apoptosis-inducing factor 1, mitochondrial isoform X1 [K04727; EC 1.-.-.-]
  ern2 (117447907): serine/threonine-protein kinase/endoribonuclease IRE1 [K08852; EC 2.7.11.1, 3.1.26.-]
  ern1 (117451036): serine/threonine-protein kinase/endoribonuclease IRE1-like [K08852; EC 2.7.11.1, 3.1.26.-]
  117456685: TNF receptor-associated factor 2-like [K03173; EC 2.3.2.27]
  traf2b (117456137): TNF receptor-associated factor 2 [K03173; EC 2.3.2.27]
  117452000: TNF receptor-associated factor 2-like isoform X1 [K03173; EC 2.3.2.27]
  itpr1b (117446472): inositol 1,4,5-trisphosphate receptor type 1 [K04958]
  117446722: inositol 1,4,5-trisphosphate receptor type 1 isoform X1 [K04958]
  itpr2 (117447615): inositol 1,4,5-trisphosphate receptor type 2 [K04959]
  itpr3 (117449155): inositol 1,4,5-trisphosphate receptor type 3 [K04960]
  capn1a (117459872): calpain 1, (mu/I) large subunit a [K01367; EC 3.4.22.52]
  capn1 (117463801): calpain-1 catalytic subunit [K01367; EC 3.4.22.52]
  117458007: calpain-1 catalytic subunit-like [K01367; EC 3.4.22.52]
  117442465: calpain-1 catalytic subunit-like [K01367; EC 3.4.22.52]
  117459873: calpain-2 catalytic subunit-like [K03853; EC 3.4.22.53]
  117459874: calpain-2 catalytic subunit-like [K03853; EC 3.4.22.53]
  117441997: calpain-2 catalytic subunit-like [K03853; EC 3.4.22.53]
  eif2ak3 (117467518): eukaryotic translation initiation factor 2-alpha kinase 3 [K08860; EC 2.7.11.1]
  eif2s1b (117440376): eukaryotic translation initiation factor 2 subunit 1b [K03237]
  atf4b (117451381): activating transcription factor 4b [K04374]
  ddit3 (117446267): DNA damage-inducible transcript 3 protein [K04452]
  ctsba (117439472): cathepsin B [K01363; EC 3.4.22.1]
  117440140: cathepsin B-like [K01363; EC 3.4.22.1]
  ctsc (117457219): dipeptidyl peptidase 1 [K01275; EC 3.4.14.1]
  ctsd (117463560): cathepsin D [K01379; EC 3.4.23.5]
  napsa (117450701): napsin-A [K01379; EC 3.4.23.5]
  ctsf (117453756): cathepsin F [K01373; EC 3.4.22.41]
  117461038: pro-cathepsin H-like [K01366; EC 3.4.22.16]
  ctsh (117448148): pro-cathepsin H [K01366; EC 3.4.22.16]
  ctsk (117460845): cathepsin K [K01371; EC 3.4.22.38]
  117467534: cathepsin L1-like [K01365; EC 3.4.22.15]
  ctsl.1 (117467535): cathepsin L1-like [K01365; EC 3.4.22.15]
  ctsla (117452281): LOW QUALITY PROTEIN: cathepsin La [K01365; EC 3.4.22.15]
  ctso (117454284): cathepsin O [K01374; EC 3.4.22.42]
  117460976: cathepsin S-like [K01368; EC 3.4.22.27]
  117461754: cathepsin Z isoform X1 [K08568; EC 3.4.18.1]
  ctsz (117446330): cathepsin Z [K08568; EC 3.4.18.1]
  birc2 (117458383): baculoviral IAP repeat-containing protein 2 isoform X1 [K16060]
  xiap (117454071): E3 ubiquitin-protein ligase XIAP [K04725; EC 2.3.2.27]
  117464985: LOW QUALITY PROTEIN: baculoviral IAP repeat-containing protein 5-like [K08731]
  117465002: baculoviral IAP repeat-containing protein 5-like [K08731]
  birc5b (117449321): baculoviral IAP repeat-containing protein 5b [K08731]
  bcl2l11 (117460037): bcl-2-like protein 11 [K16341]
  117447420: bcl-2-like protein 1 [K04570]
  bcl2l1 (117449218): bcl-2-like protein 1 [K04570]
  bcl2b (117462238): apoptosis regulator Bcl-2 [K02161]
  daxx (117454816): death domain-associated protein 6 [K02308]
  ripk1l (117462675): receptor-interacting serine/threonine-protein kinase 1 [K02861; EC 2.7.11.1]
  117455833: disabled homolog 2-interacting protein-like isoform X1 [K19901]
  si:ch211-1i11.3 (117461107): mitogen-activated protein kinase kinase kinase 5 [K04426; EC 2.7.11.25]
  map3k5 (117439553): mitogen-activated protein kinase kinase kinase 5 isoform X1 [K04426; EC 2.7.11.25]
  mapk8a (117459620): mitogen-activated protein kinase 8 isoform X1 [K04440; EC 2.7.11.24]
  mapk8b (117464330): LOW QUALITY PROTEIN: mitogen-activated protein kinase 8 [K04440; EC 2.7.11.24]
  mapk9 (117453597): mitogen-activated protein kinase 9 [K04440; EC 2.7.11.24]
  mapk10 (117455943): mitogen-activated protein kinase 10 isoform X1 [K04440; EC 2.7.11.24]
  badb (117463516): BCL2 associated agonist of cell death b isoform X1 [K02158]
  117462217: transcription factor AP-1-like [K04448]
  june (117455908): LOW QUALITY PROTEIN: junE proto-oncogene, AP-1 transcription factor subunit [K04448]
  jun (117445372): transcription factor AP-1 [K04448]
  fosaa (117468017): proto-oncogene c-Fos-like [K04379]
  si:ch211-153j24.3 (117440361): proto-oncogene c-Fos [K04379]
  fosab (117440362): v-fos FBJ murine osteosarcoma viral oncogene homolog Ab [K04379]
  tp53 (117463689): cellular tumor antigen p53 [K04451]
  map3k14b (117464499): uncharacterized protein LOC117464499 [K04466; EC 2.7.11.25]
  map3k14a (117451148): mitogen-activated protein kinase kinase kinase 14 [K04466; EC 2.7.11.25]
  117459464: inhibitor of nuclear factor kappa-B kinase subunit alpha-like isoform X1 [K04467; EC 2.7.11.10]
  117465106: inhibitor of nuclear factor kappa-B kinase subunit alpha-like [K04467; EC 2.7.11.10]
  ikbkb (117452298): inhibitor of nuclear factor kappa-B kinase subunit beta [K07209; EC 2.7.11.10]
  117448867: NF-kappa-B essential modulator-like isoform X1 [K07210]
  117448869: LOW QUALITY PROTEIN: NF-kappa-B essential modulator-like [K07210]
  nfkbiab (117467352): nuclear factor of kappa light polypeptide gene enhancer in B-cells inhibitor, alpha b [K04734]
  nfkbiaa (117440292): NF-kappa-B inhibitor alpha-like [K04734]
  117442241: nuclear factor NF-kappa-B p105 subunit [K02580]
  rela (117463457): LOW QUALITY PROTEIN: transcription factor p65 [K04735]
  ptpn13 (117455918): tyrosine-protein phosphatase non-receptor type 13 isoform X1 [K02374]
  gadd45aa (117463026): growth arrest and DNA-damage-inducible, alpha, a [K04402]
  gadd45gb.1 (117455771): growth arrest and DNA-damage-inducible, gamma b, tandem duplicate 1 [K04402]
  117456515: growth arrest and DNA damage-inducible protein GADD45 gamma-like [K04402]
  117445415: growth arrest and DNA damage-inducible protein GADD45 beta-like [K04402]
  gadd45ab (117445442): growth arrest and DNA-damage-inducible, alpha, b [K04402]
  gadd45ga (117452398): growth arrest and DNA-damage-inducible, gamma a isoform X1 [K04402]
  atm (117457163): serine-protein kinase ATM [K04728; EC 2.7.11.1]
  pidd1 (117448435): p53-induced death domain-containing protein 1 [K10130]
  casp2 (117444833): caspase-2 isoform X1 [K02186; EC 3.4.22.55]
  ngfa (117450088): neurotrophin-7 [K02582]
  ngfb (117446265): nerve growth factor [K02582]
  ntrk1 (117461351): high affinity nerve growth factor receptor isoform X1 [K03176; EC 2.7.10.1]
  csf2rb (117450909): LOW QUALITY PROTEIN: cytokine receptor common subunit beta [K04738]
  117462023: phosphatidylinositol 4,5-bisphosphate 3-kinase catalytic subunit alpha isoform [K00922; EC 2.7.1.153]
  pik3cb (117457177): LOW QUALITY PROTEIN: phosphatidylinositol 4,5-bisphosphate 3-kinase catalytic subunit beta isoform [K00922; EC 2.7.1.153]
  pik3cd (117449291): phosphatidylinositol 4,5-bisphosphate 3-kinase catalytic subunit delta isoform [K00922; EC 2.7.1.153]
  pik3ca (117445314): phosphatidylinositol 4,5-bisphosphate 3-kinase catalytic subunit alpha isoform [K00922; EC 2.7.1.153]
  pik3r2 (117462047): phosphatidylinositol 3-kinase regulatory subunit beta [K02649]
  117462274: phosphatidylinositol 3-kinase regulatory subunit gamma-like isoform X1 [K02649]
  pik3r1 (117455737): phosphatidylinositol 3-kinase regulatory subunit alpha isoform X1 [K02649]
  pik3r3b (117445092): phosphoinositide-3-kinase, regulatory subunit 3b (gamma) isoform X1 [K02649]
  117445659: phosphatidylinositol 3-kinase regulatory subunit gamma-like isoform X1 [K02649]
  pdpk1b (117464693): 3-phosphoinositide-dependent protein kinase 1 [K06276; EC 2.7.11.1]
  akt3a (117459577): RAC-gamma serine/threonine-protein kinase isoform X1 [K04456; EC 2.7.11.1]
  akt1 (117467542): RAC-alpha serine/threonine-protein kinase isoform X1 [K04456; EC 2.7.11.1]
  117458421: RAC-beta serine/threonine-protein kinase-like [K04456; EC 2.7.11.1]
  akt2 (117456863): RAC-beta serine/threonine-protein kinase [K04456; EC 2.7.11.1]
  akt3b (117450800): RAC-gamma serine/threonine-protein kinase [K04456; EC 2.7.11.1]
  hrasb (117448041): HRas proto-oncogene, GTPase b [K02833]
  kras (117448736): GTPase KRas isoform X1 [K07827]
  zgc:55558 (117450798): GTPase HRas [K07827]
  raf1a (117449273): raf-1 proto-oncogene, serine/threonine kinase a isoform X1 [K04366; EC 2.7.11.1]
  map2k1 (117447861): dual specificity mitogen-activated protein kinase kinase 1 [K04368; EC 2.7.12.2]
  map2k2b (117462440): dual specificity mitogen-activated protein kinase kinase 2b [K04369; EC 2.7.12.2]
  map2k2a (117445380): dual specificity mitogen-activated protein kinase kinase 2a [K04369; EC 2.7.12.2]
  mapk3 (117451293): mitogen-activated protein kinase 3 [K04371; EC 2.7.11.24]
  mapk1 (117451854): mitogen-activated protein kinase 1 [K04371; EC 2.7.11.24]

## Compounds on the reference map, across all species
Hydrogen peroxide; Calcium cation; Sphingosine; Phosphatidylinositol-3,4,5-trisphosphate

The pathway described above: Apoptosis - Pseudochaenichthys georgianus (South Georgia icefish)
KEGG pathway pgeo04210
Class: Cellular Processes > Cell growth and death

Apoptosis is a genetically programmed process for the elimination of damaged or redundant cells by activation of caspases (aspartate-specific cysteine proteases). The onset of apoptosis is controlled by numerous interrelating processes. The 'extrinsic' pathway involves stimulation of members of the tumor necrosis factor (TNF) receptor subfamily, such as TNFRI, CD95/Fas or TRAILR (death receptors), located at the cell surface, by their specific ligands, such as TNF-alpha, FasL or TRAIL, respectively. The 'intrinsic' pathway is activated mainly by non-receptor stimuli, such as DNA damage, ER stress, metabolic stress, UV radiation or growth-factor deprivation. The central event in the 'intrinsic' pathway is the mitochondrial outer membrane permeabilization (MOMP), which leads to the release of cytochrome c. These two pathways converge at the level of effector caspases, such as caspase-3 and caspase-7. The third major pathway is initiated by the constituents of cytotoxic granules (e.g. Perforin and Granzyme B) that are released by CTLs (cytotoxic T-cells) and NK (natural killer) cells. Granzyme B, similarly to the caspases, cleaves its substrates after aspartic acid residues, suggesting that this protease has the ability to activate members of the caspase family directly. It is the balance between the pro-apoptotic and anti-apoptotic signals that eventually determines whether cells will undergo apoptosis, survive or proliferate. TNF family of ligands activates anti-apoptotic or cell-survival signals as well as apoptotic signals. NGF and Interleukin-3 promotes the survival, proliferation and differentiation of neurons or hematopoietic cells, respectively. Withdrawal of these growth factors leads to cell death, as described above.

## Related pathways
  MAPK signaling pathway; Calcium signaling pathway; p53 signaling pathway; Protein processing in endoplasmic reticulum
